A KEGG organism pathway
Organism: Leptospira weilii (Prokaryotes > Bacteria > Spirochaetota > Leptospira)
Genes are placed on KEGG's reference pathway by orthology. The organism may not use every step.

Reaction sequence 1:
1. D-Glucose 1-phosphate => dTDP-glucose. dTTP + D-Glucose 1-phosphate <=> Diphosphate + dTDP-glucose (R02328, EC 2.7.7.24). Catalysed by glucose-1-phosphate thymidylyltransferase: rfbA (FHG68_08625), FHG68_17405.
2. dTDP-glucose => dTDP-4-oxo-6-deoxy-D-glucose. dTDP-glucose <=> dTDP-4-oxo-6-deoxy-D-glucose + H2O (R06513, EC 4.2.1.46). Catalysed by dTDP-glucose 4,6-dehydratase: rfbB (FHG68_08620).
3. dTDP-4-oxo-6-deoxy-D-glucose <=> dTDP-4-dehydro-beta-L-rhamnose (R06514, EC 5.1.3.13). Catalysed by dTDP-4-dehydrorhamnose 3,5-epimerase: rfbC (FHG68_08610).
4. dTDP-4-dehydro-beta-L-rhamnose => dTDP-L-rhamnose. dTDP-L-rhamnose + NADP+ <=> dTDP-4-dehydro-beta-L-rhamnose + NADPH + H+ (R02777, EC 1.1.1.133). Catalysed by dTDP-4-dehydrorhamnose reductase: rfbD (FHG68_08615).

Name of this pathway: Polyketide sugar unit biosynthesis - Leptospira weilii
KEGG pathway lwl00523
Class: Metabolism > Metabolism of terpenoids and polyketides

Modules complete in this genome:
- dTDP-L-Rha biosynthesis, Glc-1P => dTDP-L-Rha (M00793)
